# Cytoskeleton organisation > microtubular network > Kinesin microtubule-based motor protein activities > Kinesin-4-type motor protein

Organism: Solanum tuberosum
Source: MapMan bin assignment (Mercator4 v7, UniTato)

Genes assigned to this bin (2):
- Soltu.DM.04G030920
- Soltu.DM.04G033360

Identifier: 20.1.3.3
Parent bin: Cytoskeleton organisation > microtubular network > Kinesin microtubule-based motor protein activities
